# Exopolysaccharide biosynthesis - Shewanella cyperi
KEGG pathway scyp00543
Organism: Shewanella cyperi (Prokaryotes > Bacteria > other Gammaproteobacteria > Shewanella)
Derived from the reference map by orthology, which does not show that the pathway is active here.
Only part of this genome's gene assignments is listed here.
Class: Metabolism > Glycan biosynthesis and metabolism

[Genes]
  cysE (JYB88_06570): serine O-acetyltransferase [K00640; EC 2.3.1.30]
  wecA (JYB88_11615): UDP-N-acetylglucosamine--undecaprenyl-phosphate N-acetylglucosaminephosphotransferase [K02851; EC 2.7.8.33, 2.7.8.35]
  wecA (JYB88_11620): UDP-N-acetylglucosamine--undecaprenyl-phosphate N-acetylglucosaminephosphotransferase [K02851; EC 2.7.8.33, 2.7.8.35]
